Starch and sucrose metabolism - Bacteroidetes bacterium
KEGG pathway bbau00500
Organism: Bacteroidetes bacterium (Prokaryotes > Bacteria > Bacteroidota > unclassified Bacteroidetes)
Derived from the reference map by orthology, which does not show that the pathway is active here.
Class: Metabolism > Carbohydrate metabolism

[Reactions]
* ADP-glucose => Amylose. ADP-glucose + Amylose <=> ADP + Amylose (R02421, EC 2.4.1.21). Catalysed by starch synthase: AEM51_12510.
* beta-D-Glucose 1-phosphate <=> D-Glucose 6-phosphate (R11310, EC 5.4.2.6). Catalysed by beta-phosphoglucomutase: AEM51_14045.
* D-Glucose 6-phosphate <=> D-Fructose 6-phosphate (R00771, EC 5.3.1.9). Catalysed by glucose/mannose-6-phosphate isomerase: AEM51_01515.
* Starch <=> Dextrin + Maltose (R02112, EC 3.2.1.133). Catalysed by cyclomaltodextrinase / maltogenic alpha-amylase / neopullulanase: AEM51_14035.
* Maltose => D-Glucose + beta-D-Glucose 1-phosphate. Maltose + Orthophosphate <=> D-Glucose + beta-D-Glucose 1-phosphate (R01555, EC 2.4.1.8). Catalysed by maltose phosphorylase: AEM51_14040.
* Cyclomaltodextrin => Maltodextrin. Cyclomaltodextrin + H2O <=> Maltodextrin (R03122, EC 3.2.1.54). Catalysed by cyclomaltodextrinase / maltogenic alpha-amylase / neopullulanase: AEM51_14035.
* Maltodextrin => Maltose. Maltodextrin + H2O <=> Maltose (R11262, EC 3.2.1.133). Catalysed by cyclomaltodextrinase / maltogenic alpha-amylase / neopullulanase: AEM51_14035.
